Gut microbiome atlas model msp_0029: Benzoate degradation
Organism: [Eubacterium] eligens (metagenomic species pangenome msp_0029)
10 reactions.
The model file names no subsystems; reactions are grouped by the subsystem or pathway that their identifiers have in BiGG, VMH, KEGG or MetaCyc, so a group may be only a fragment of its pathway.

1. 4-hydroxybenzoate,NADH:oxygen oxidoreductase (3-hydroxylating) (rxn00962), EC 1.14.13.2, 1.14.13.33
   NADPH + O2 + H+ + 4-Hydroxybenzoate -> H2O + NADP + Protocatechuate  (cytosol)

2. Protocatechuate:oxygen 3,4-oxidoreductase (decyclizing) (rxn01192), EC 1.13.11.3
   O2 + Protocatechuate -> 2 H+ + 3-Carboxy-cis,cis-muconate  (cytosol)

3. 2-Carboxy-2,5-dihydro-5-oxofuran-2-acetate lyase (decyclizing) (rxn02369), EC 5.5.1.2
   4-Carboxymuconolactone <-> H+ + 3-Carboxy-cis,cis-muconate  (cytosol)

4. (S)-3-Hydroxybutanoyl-CoA:NADP+ oxidoreductase (rxn01452), EC 1.1.1.157
   NADPH + H+ + Acetoacetyl-CoA -> NADP + (S)-3-Hydroxybutyryl-CoA  (cytosol)

5. 4-Carboxymuconolactone carboxy-lyase (rxn02483), EC 4.1.1.44
   H+ + 4-Carboxymuconolactone <-> CO2 + 3-oxoadipate-enol-lactone  (cytosol)

6. 4-Carboxymethylbut-3-en-4-olide enol-lactonohydrolase (rxn02144), EC 3.1.1.24
   H2O + 3-oxoadipate-enol-lactone -> H+ + 3-Oxoadipate  (cytosol)

7. Succinyl-CoA:3-oxoadipate CoA-transferase (rxn02143), EC 2.8.3.6
   Succinyl-CoA + 3-Oxoadipate <-> Succinate + 3-Oxoadipyl-CoA  (cytosol)

8. 2-Hydroxy-2-hydropyrone-4,6-dicarboxylate:NAD+ 6-oxidoreductase (rxn02981), EC 1.2.1.45
   NAD + 2-Hydroxy-2-hydropyrone-4,6-dicarboxylate -> NADH + H+ + 2-Pyrone-4,6-dicarboxylate  (cytosol)

9. 2-Hydroxy-2-hydropyrone-4,6-dicarboxylate:NADP+ 6-oxidoreductase (rxn02982), EC 1.2.1.45
   NADP + 2-Hydroxy-2-hydropyrone-4,6-dicarboxylate <-> NADPH + H+ + 2-Pyrone-4,6-dicarboxylate  (cytosol)

10. 3-hydroxypimeloyl-CoA:NAD+ oxidoreductase (rxn03617), EC 1.1.1.259
   NADH + H+ + 3-Ketopimelyl-CoA -> NAD + 3-Hydroxypimelyl-CoA  (cytosol)